MapMan bin: Protein translocation > endoplasmic reticulum > co-translational insertion system > SRP (signal recognition particle) complex > component SRP14
Species: Oryza sativa ssp. indica
Database: MapMan bin assignment (PLAZA 5.0)
Identifier: 23.3.1.1.4
Parent bin: Protein translocation > endoplasmic reticulum > co-translational insertion system > SRP (signal recognition particle) complex

Genes assigned to this bin (1):
- OsR498G0409308100.01
